PTEN Regulation

Organism: Danio rerio
Source: Reactome R-DRE-6807070

Inferred computationally, by protein orthology, from the curated human pathway; names of forms and residue numbers follow that pathway's proteins.

Evidence (PubMed): 24344134, 16829519, 21289308, 18716620, 21532586, 19729658, 16702404, 18199536, 19487573, 17681183, 23856247, 25737250, 23073177, 25728608, 26415504, 26910647, 23419514, 26280536, 20388916, 26561776, 24270891, 24429633, 19884659, 17974977, 16418168, 18487508, 23604351, 23888040, 11545734, 17218260, 25547115, 24367090, 23013792, 20080666, 25867063, 25224693, 26862215, 18757404, 17218261, 19473982, 26279303, 11781575, 18172008, 25884169, 11378386, 20577206, 22427670, 18327259, 19345329, 12297295, 26183061, 19440552, 11035045, 22000013

Parent pathway: PI3K/AKT Signaling
Contains the pathways:
- Regulation of PTEN stability and activity
- Regulation of PTEN localization
- Regulation of PTEN gene transcription

Genes (sub-pathways included) (76): A0A0N4SUD2, A0A0R4IE41, A0A1D5NS95, A0A2R8QPC3, A8E7N8, E7EY65, adrm1, akt2, akt3b, btr04, chd4b, csnk2a2b, csnk2b, gatad2ab, hdac1, lamtor1, lamtor2, lamtor3, lamtor4, lamtor5, maf1b, mkrn1, mlst8, mta1, mta2, mtor, otud3, prex2, psma1, psma2a, psma2b, psma3, psma4, psma5, psma6a, psmb1, psmb13a, psmb2, psmb3, psmb5, psmb6, psmc1a, psmc2, psmc3, psmc4, psmc5, psmc6, psmd1, psmd11b, psmd12, psmd13, psmd14, psmd3, psmd6, psmd7, psmd8, ptenb, rbbp4, rbbp7, rheb, rnf146, rps27a, rptor, rraga, rragca, rragd, sall4, slc38a9, trim108, trim109, trim47, uba52, ubc, usp13, wwp2, xiap